# Protein modification > cysteine disulfide formation

Organism: Daucus carota
Source: MapMan bin assignment (PLAZA 5.0)

Protein modification > cysteine disulfide formation > endoplasmic reticulum (16):
DCAR_018813, DCAR_005415, DCAR_027899, DCAR_021129, DCAR_006049, DCAR_009612, DCAR_021067, DCAR_001057, DCAR_007566, DCAR_025272, DCAR_017560, DCAR_019961, DCAR_019739, DCAR_021069, DCAR_014386, DCAR_029360

Protein modification > cysteine disulfide formation > chloroplast (3):
- DCAR_011589
- DCAR_017474
- DCAR_022028

Protein modification > cysteine disulfide formation > mitochondrion (2):
DCAR_021961 DCAR_030346

Protein modification > cysteine disulfide formation > apoplast (2):
DCAR_007279, DCAR_030206

Identifier: 18.12
Parent bin: Protein modification
Child terms with annotated genes: Protein modification > cysteine disulfide formation > endoplasmic reticulum (16); Protein modification > cysteine disulfide formation > chloroplast (3); Protein modification > cysteine disulfide formation > mitochondrion (2); Protein modification > cysteine disulfide formation > apoplast (2)
